# Phenylalanine, tyrosine and tryptophan biosynthesis - Flavobacterium azooxidireducens
KEGG pathway faz00400
Organism: Flavobacterium azooxidireducens (Prokaryotes > Bacteria > Bacteroidota > Flavobacterium)
Projected from a reference pathway through KEGG orthologs, so not all of it need apply to this organism.
Class: Metabolism > Amino acid metabolism

Tryptophan biosynthesis, chorismate => tryptophan (module M00023, complete in this genome):
Step 1: Chorismate => Anthranilate. Chorismate + Ammonia <=> Anthranilate + Pyruvate + H2O (R00985, EC 4.1.3.27). Catalysed by anthranilate synthase component I: M0M57_15615; anthranilate synthase component II: M0M57_15620. Alternatively: Chorismate + L-Glutamine <=> Anthranilate + Pyruvate + L-Glutamate (R00986, EC 4.1.3.27). Catalysed by anthranilate synthase component I: M0M57_15615; anthranilate synthase component II: M0M57_15620.
Step 2: Anthranilate <=> N-(5-Phospho-D-ribosyl)anthranilate. N-(5-Phospho-D-ribosyl)anthranilate + Diphosphate <=> Anthranilate + 5-Phospho-alpha-D-ribose 1-diphosphate (R01073, EC 2.4.2.18). Catalysed by anthranilate phosphoribosyltransferase: trpD (M0M57_15625).
Step 3: N-(5-Phospho-D-ribosyl)anthranilate <=> 1-(2-Carboxyphenylamino)-1-deoxy-D-ribulose 5-phosphate (R03509, EC 5.3.1.24). Catalysed by phosphoribosylanthranilate isomerase: M0M57_15635.
Step 4: 1-(2-Carboxyphenylamino)-1-deoxy-D-ribulose 5-phosphate <=> Indoleglycerol phosphate. 1-(2-Carboxyphenylamino)-1-deoxy-D-ribulose 5-phosphate <=> Indoleglycerol phosphate + CO2 + H2O (R03508, EC 4.1.1.48). Catalysed by indole-3-glycerol phosphate synthase: trpC (M0M57_15630).
Step 5: Indoleglycerol phosphate <=> L-Tryptophan. L-Serine + Indoleglycerol phosphate <=> L-Tryptophan + D-Glyceraldehyde 3-phosphate + H2O (R02722, EC 4.2.1.20). Catalysed by tryptophan synthase alpha chain: trpA (M0M57_15645); tryptophan synthase beta chain: trpB (M0M57_15640).

Shikimate pathway, phosphoenolpyruvate + erythrose-4P => chorismate (module M00022, partly present):
Step 1: Phosphoenolpyruvate + D-Erythrose 4-phosphate => 2-Dehydro-3-deoxy-D-arabino-heptonate 7-phosphate. Reaction R01826. No gene is listed for this step.
Step 2: 2-Dehydro-3-deoxy-D-arabino-heptonate 7-phosphate => 3-Dehydroquinate. 2-Dehydro-3-deoxy-D-arabino-heptonate 7-phosphate <=> 3-Dehydroquinate + Orthophosphate (R03083, EC 4.2.3.4). Catalysed by 3-dehydroquinate synthase: aroB (M0M57_00975).
Step 3: 3-Dehydroquinate <=> 3-Dehydroshikimate. 3-Dehydroquinate <=> 3-Dehydroshikimate + H2O (R03084, EC 4.2.1.10). Catalysed by 3-dehydroquinate dehydratase II: aroQ (M0M57_12130).
Step 4: 3-Dehydroshikimate <=> Shikimate. Reaction R02413. No gene is listed for this step.
Step 5: Shikimate => Shikimate 3-phosphate. ATP + Shikimate <=> ADP + Shikimate 3-phosphate (R02412, EC 2.7.1.71). Catalysed by shikimate kinase: M0M57_10510.
Step 6: Shikimate 3-phosphate <=> 5-O-(1-Carboxyvinyl)-3-phosphoshikimate. Phosphoenolpyruvate + Shikimate 3-phosphate <=> Orthophosphate + 5-O-(1-Carboxyvinyl)-3-phosphoshikimate (R03460, EC 2.5.1.19). Catalysed by 3-phosphoshikimate 1-carboxyvinyltransferase: aroA (M0M57_09495).
Step 7: 5-O-(1-Carboxyvinyl)-3-phosphoshikimate => Chorismate. 5-O-(1-Carboxyvinyl)-3-phosphoshikimate <=> Chorismate + Orthophosphate (R01714, EC 4.2.3.5). Catalysed by chorismate synthase: aroC (M0M57_16260).

Phenylalanine biosynthesis, chorismate => phenylpyruvate => phenylalanine (module M00024, partly present):
Step 1: Chorismate <=> Prephenate (R01715, EC 5.4.99.5). Catalysed by chorismate mutase: M0M57_09460.
Step 2: Prephenate => Phenylpyruvate. Prephenate <=> Phenylpyruvate + H2O + CO2 (R01373, EC 4.2.1.51). Catalysed by prephenate dehydratase: M0M57_09445.
Step 3: Phenylpyruvate <=> L-Phenylalanine. L-Phenylalanine + 2-Oxoglutarate <=> Phenylpyruvate + L-Glutamate (R00694, EC 2.6.1.1, 2.6.1.9). Catalysed by aspartate aminotransferase: M0M57_04105, M0M57_13155; histidinol-phosphate aminotransferase: hisC (M0M57_15310).

Tyrosine biosynthesis, chorismate => HPP => tyrosine (module M00025, partly present):
Step 1: Chorismate <=> Prephenate. Reaction R01715 (M0M57_09460), as in step 1 of module M00024.
Step 2: Prephenate <=> 3-(4-Hydroxyphenyl)pyruvate. Prephenate + NAD+ <=> 3-(4-Hydroxyphenyl)pyruvate + CO2 + NADH + H+ (R01728, EC 1.3.1.12). Catalysed by prephenate dehydrogenase: M0M57_09455.
Step 3: 3-(4-Hydroxyphenyl)pyruvate <=> L-Tyrosine. L-Tyrosine + 2-Oxoglutarate <=> 3-(4-Hydroxyphenyl)pyruvate + L-Glutamate (R00734, EC 2.6.1.1, 2.6.1.9). Catalysed by aspartate aminotransferase: M0M57_04105, M0M57_13155; histidinol-phosphate aminotransferase: hisC.

Further reactions:
L-Arogenate => L-Phenylalanine. L-Arogenate <=> L-Phenylalanine + H2O + CO2 (R00691, EC 4.2.1.51). Catalysed by prephenate dehydratase: M0M57_09445.
Indoleglycerol phosphate <=> Indole. Indoleglycerol phosphate <=> Indole + D-Glyceraldehyde 3-phosphate (R02340, EC 4.2.1.20). Catalysed by tryptophan synthase alpha chain: trpA; tryptophan synthase beta chain: trpB.
Indole => L-Tryptophan. L-Serine + Indole <=> L-Tryptophan + H2O (R00674, EC 4.2.1.20). Catalysed by tryptophan synthase alpha chain: trpA; tryptophan synthase beta chain: trpB.

Modules complete in this genome:
Tryptophan biosynthesis, chorismate => tryptophan (M00023)
